One subsystem of AGORA2 Clostridium sporosphaeroides DSM 1294, a genome-scale metabolic model of Clostridium sporosphaeroides DSM 1294, version 2.01: 4 reactions and 3 genes.

- L-alanine + proton + Pimeloyl-CoA <-> 8-Amino-7-oxononanoate + Carbon dioxide + Coenzyme A in the cytosol. 8-amino-7-oxononanoate synthase (EC 2.3.1.47), no gene assigned.
- 8-Amino-7-oxononanoate + S-Adenosyl-L-methionine <-> S-Adenosyl-4-methylthio-2-oxobutanoate + 7,8-Diaminononanoate in the cytosol. adenosylmethionine-8-amino-7-oxononanoate transaminase (EC 2.6.1.62), encoded by 1121334.3.2590.peg.
- ATP + Carbon dioxide + 7,8-Diaminononanoate -> ADP + Dethiobiotin + 3 proton + hydrogenphosphate in the cytosol. dethiobiotin synthase (EC 6.3.3.3), encoded by 1121334.3.2591.peg.
- S-Adenosyl-L-methionine + Dethiobiotin + Sulfur -> Biotin + 5-Deoxyadenosine + proton + L-methionine in the cytosol. Biotin synthase (EC 2.8.1.6), encoded by 1121334.3.1644.peg.

Subsystem: Biotin metabolism